One subsystem of EMBL GEMs Zimmermannella faecalis ATCC 13722 B187, a genome-scale metabolic model of Zimmermannella faecalis ATCC 13722 B187: 8 reactions and 8 genes.
The model file names no subsystems; reactions are grouped by the subsystem or pathway that their identifiers have in BiGG, VMH, KEGG or MetaCyc, so a group may be only a fragment of its pathway.

- Glycolaldehyde + H2O + NAD+ => Glycolate + 2 H+ + NADH in the cytosol. Glycolaldehyde dehydrogenase (EC 1.2.1.21), encoded by WP_019617986.1.
- ATP + 2 Amino 4 hydroxy 6 hydroxymethyl 7 8 dihydropteridine => AMP + H+ + 2 Amino 4 hydroxy 6 hydroxymethyl 7 8 dihydropteridine diphosphate in the cytosol. 2-amino-4-hydroxy-6-hydroxymethyldihydropteridine diphosphokinase, encoded by WP_019619823.1.
- 4-Aminobenzoate + 2 Amino 4 hydroxy 6 hydroxymethyl 7 8 dihydropteridine diphosphate => Dihydropteroate + Diphosphate in the cytosol. Dihydropteroate synthase (EC 2.5.1.15), encoded by WP_019619822.1.
- 5,10-Methylenetetrahydrofolate + NADP+ <=> 5,10-Methenyltetrahydrofolate + NADPH in the cytosol. Methylenetetrahydrofolate dehydrogenase (NADP) (EC 1.5.1.5), encoded by WP_019618959.1.
- H2O + 5,10-Methenyltetrahydrofolate <=> 10-Formyltetrahydrofolate + H+ in the cytosol. Methenyltetrahydrofolate cyclohydrolase (EC 3.5.4.9), encoded by WP_019618959.1.
- 10-Formyltetrahydrofolate + H2O => Formate + H+ + 5,6,7,8-Tetrahydrofolate in the cytosol. Formyltetrahydrofolate deformylase (EC 3.5.1.10), encoded by WP_019618783.1 or WP_019618969.1.
- 5,10-Methylenetetrahydrofolate + NAD+ => 5,10-Methenyltetrahydrofolate + NADH in the cytosol. Methylenetetrahydrofolate dehydrogenase  NAD (EC 1.5.1.15), encoded by WP_019618959.1.
- 2 H+ + 5,10-Methylenetetrahydrofolate + NADPH => 5-Methyltetrahydrofolate + NADP+ in the cytosol. 5 10 methylenetetrahydrofolatereductase  NADPH (EC 1.5.1.20), encoded by WP_019618782.1 or WP_019619640.1.

Subsystem: Folate Metabolism